# Lysine degradation - Chromobacterium paludis
KEGG pathway chrm00310
Organism: Chromobacterium paludis (Prokaryotes > Bacteria > Betaproteobacteria > Chromobacterium)
The steps and any description are KEGG's general ones. This genome's genes are matched to them by orthology.
Class: Metabolism > Amino acid metabolism

## Reactions
- 5-Oxopentanoate <=> Glutarate. 5-Oxopentanoate + NAD+ + H2O <=> Glutarate + NADH + H+ (R02401, EC 1.2.1.20). Catalysed by succinate-semialdehyde dehydrogenase / glutarate-semialdehyde dehydrogenase: gabD (FYK34_14330).
- Glutarate => Glutaryl-CoA. Glutarate + Succinyl-CoA <=> Glutaryl-CoA + Succinate (R13035, EC 2.8.3.-). Catalysed by glutaryl-CoA transferase: FYK34_14280.
- Glutaryl-CoA => Crotonoyl-CoA. Glutaryl-CoA + Electron-transferring flavoprotein <=> Crotonoyl-CoA + Reduced electron-transferring flavoprotein + CO2 (R02488, EC 1.3.8.6). Catalysed by glutaryl-CoA dehydrogenase: FYK34_14285.
- Acetoacetyl-CoA => Acetyl-CoA. 2 Acetyl-CoA <=> CoA + Acetoacetyl-CoA (R00238, EC 2.3.1.9). Catalysed by acetyl-CoA C-acetyltransferase: FYK34_05735, FYK34_08160.
- [Dihydrolipoyllysine-residue succinyltransferase] S-glutaryldihydrolipoyllysine => Glutaryl-CoA. Glutaryl-CoA + Enzyme N6-(dihydrolipoyl)lysine <=> CoA + [Dihydrolipoyllysine-residue succinyltransferase] S-glutaryldihydrolipoyllysine (R02571, EC 2.3.1.61). Catalysed by 2-oxoglutarate dehydrogenase E2 component (dihydrolipoamide succinyltransferase): odhB (FYK34_00990).
- Enzyme N6-(dihydrolipoyl)lysine => Enzyme N6-(lipoyl)lysine. Enzyme N6-(dihydrolipoyl)lysine + NAD+ <=> Enzyme N6-(lipoyl)lysine + NADH + H+ (R07618, EC 1.8.1.4). Catalysed by dihydrolipoyl dehydrogenase: lpdA (FYK34_01000), FYK34_07415, lpdA (FYK34_16015).
